Propanoyl-CoA degradation in Propionimicrobium lymphophilum ACS-093-V-SCH5

Class: Metabolic intermediate metabolism. Proteins placed by automatic annotation (unreviewed entries).

Sub-pathway: succinyl-CoA from propanoyl-CoA
Step 3 of 3: methylmalonyl-CoA mutase (EC 5.4.99.2). Genes: HMPREF9306_01760 (S2WHV2)
  (R)-methylmalonyl-CoA = succinyl-CoA [RHEA:22888]
